TRNA-queuosine biosynthesis in Butyricicoccus porcorum

Class: tRNA modification. Proteins placed by automatic annotation (unreviewed entries).

Member: preQ1 synthase (EC 1.7.1.13). Genes: queF (CBW42_02980, A0A252F744)
  7-aminomethyl-7-carbaguanine + 2 NADP(+) = 7-cyano-7-carbaguanine + 2 NADPH + 3 H(+) [RHEA:13409]
Member: tRNA-guanosine(34) preQ1 transglycosylase (EC 2.4.2.29). Genes: tgt (CBW42_09060, A0A252F343)
  7-aminomethyl-7-carbaguanine + guanosine(34) in tRNA = 7-aminomethyl-7-carbaguanosine(34) in tRNA + guanine [RHEA:24104]
Member: S-adenosylmethionine:tRNA ribosyltransferase-isomerase (EC 2.4.99.17). Genes: queA (CBW42_09055, A0A252F2Z1)
  7-aminomethyl-7-carbaguanosine(34) in tRNA + S-adenosyl-L-methionine = epoxyqueuosine(34) in tRNA + adenine + L-methionine + 2 H(+) [RHEA:32155]
